Peptidoglycan biosynthesis in Microbispora cellulosiformans

Class: Cell wall biogenesis. Proteins placed by automatic annotation (unreviewed entries).

Member: D-alanine--D-alanine ligase (EC 6.3.2.4). Genes: ddl (F5972_21965, A0A5J5K0I7), ddl (F5972_11850, A0A5J5K3J0)
  2 D-alanine + ATP = D-alanyl-D-alanine + ADP + phosphate + H(+) [RHEA:11224]
Member: UDP-N-acetylmuramate dehydrogenase (EC 1.3.1.98). Genes: murB (F5972_24115, A0A5J5JXV9)
  UDP-N-acetyl-alpha-D-muramate + NADP(+) = UDP-N-acetyl-3-O-(1-carboxyvinyl)-alpha-D-glucosamine + NADPH + H(+) [RHEA:12248]
Member: glutamate racemase (EC 5.1.1.3). Genes: murI (F5972_32915, A0A5J5JW18)
  L-glutamate = D-glutamate [RHEA:12813]
Member: UDP-N-acetylmuramoyl-L-alanine--D-glutamate ligase (EC 6.3.2.9). Genes: murD (F5972_09775, A0A5J5K6J0)
  UDP-N-acetyl-alpha-D-muramoyl-L-alanine + D-glutamate + ATP = UDP-N-acetyl-alpha-D-muramoyl-L-alanyl-D-glutamate + ADP + phosphate + H(+) [RHEA:16429]
Member: UDP-N-acetylglucosamine 1-carboxyvinyltransferase (EC 2.5.1.7). Genes: murA (F5972_09925, A0A5J5K610), murA (F5972_13970, A0A5J5K6Y7)
  phosphoenolpyruvate + UDP-N-acetyl-alpha-D-glucosamine = UDP-N-acetyl-3-O-(1-carboxyvinyl)-alpha-D-glucosamine + phosphate [RHEA:18681]
Member: UDP-N-acetylmuramate--L-alanine ligase (EC 6.3.2.8). Genes: murC (F5972_09790, A0A5J5K8Y3)
  UDP-N-acetyl-alpha-D-muramate + L-alanine + ATP = UDP-N-acetyl-alpha-D-muramoyl-L-alanine + ADP + phosphate + H(+) [RHEA:23372]
Member: UDP-N-acetylmuramoyl-L-alanyl-D-glutamate--2,6-diaminopimelate ligase (EC 6.3.2.13). Genes: murE (F5972_09760, A0A5J5K7D0)
  UDP-N-acetyl-alpha-D-muramoyl-L-alanyl-D-glutamate + meso-2,6-diaminopimelate + ATP = UDP-N-acetyl-alpha-D-muramoyl-L-alanyl-gamma-D-glutamyl-meso-2,6-diaminopimelate + ADP + phosphate + H(+) [RHEA:23676]
Member: peptidoglycan glycosyltransferase (EC 2.4.99.28). Genes: rodA (F5972_35130, A0A5J5JR37)
  [GlcNAc-(1->4)-Mur2Ac(oyl-L-Ala-gamma-D-Glu-L-Lys-D-Ala-D-Ala)](n)-di-trans,octa-cis-undecaprenyl diphosphate + beta-D-GlcNAc-(1->4)-Mur2Ac(oyl-L-Ala-gamma-D-Glu-L-Lys-D-Ala-D-Ala)-di-trans,octa-cis-undecaprenyl diphosphate = [GlcNAc-(1->4)-Mur2Ac(oyl-L-Ala-gamma-D-Glu-L-Lys-D-Ala-D-Ala)](n+1)-di-trans,octa-cis-undecaprenyl diphosphate + di-trans,octa-cis-undecaprenyl diphosphate + H(+) [RHEA:23708]
Member: UDP-N-acetylmuramoyl-tripeptide--D-alanyl-D-alanine ligase (EC 6.3.2.10). Genes: murF (F5972_09765, A0A5J5K5M2)
  D-alanyl-D-alanine + UDP-N-acetyl-alpha-D-muramoyl-L-alanyl-gamma-D-glutamyl-meso-2,6-diaminopimelate + ATP = UDP-N-acetyl-alpha-D-muramoyl-L-alanyl-gamma-D-glutamyl-meso-2,6-diaminopimeloyl-D-alanyl-D-alanine + ADP + phosphate + H(+) [RHEA:28374]
Member: phospho-N-acetylmuramoyl-pentapeptide-transferase (EC 2.7.8.13). Genes: mraY (F5972_09770, A0A5J5K5S4)
  UDP-N-acetyl-alpha-D-muramoyl-L-alanyl-gamma-D-glutamyl-meso-2,6-diaminopimeloyl-D-alanyl-D-alanine + di-trans,octa-cis-undecaprenyl phosphate = di-trans,octa-cis-undecaprenyl diphospho-N-acetyl-alpha-D-muramoyl-L-alanyl-D-glutamyl-meso-2,6-diaminopimeloyl-D-alanyl-D-alanine + UMP [RHEA:28386]
Member: undecaprenyldiphospho-muramoylpentapeptide beta-N-acetylglucosaminyltransferase (EC 2.4.1.227). Genes: murG (F5972_09785, A0A5J5K7W8)
  di-trans,octa-cis-undecaprenyl diphospho-N-acetyl-alpha-D-muramoyl-L-alanyl-D-glutamyl-meso-2,6-diaminopimeloyl-D-alanyl-D-alanine + UDP-N-acetyl-alpha-D-glucosamine = di-trans,octa-cis-undecaprenyl diphospho-[N-acetyl-alpha-D-glucosaminyl-(1->4)]-N-acetyl-alpha-D-muramoyl-L-alanyl-D-glutamyl-meso-2,6-diaminopimeloyl-D-alanyl-D-alanine + UDP + H(+) [RHEA:31227]
Member: lipid II isoglutaminyl synthase (glutamine-hydrolyzing) (EC 6.3.5.13); glutaminase (EC 3.5.1.2). Genes: gatD (F5972_03840, A0A5J5KA79)
  beta-D-GlcNAc-(1->4)-Mur2Ac(oyl-L-Ala-gamma-D-Glu-L-Lys-D-Ala-D-Ala)-di-trans,octa-cis-undecaprenyl diphosphate + L-glutamine + ATP + H2O = beta-D-GlcNAc-(1->4)-Mur2Ac(oyl-L-Ala-D-isoglutaminyl-L-Lys-D-Ala-D-Ala)-di-trans,octa-cis-undecaprenyl diphosphate + L-glutamate + ADP + phosphate + H(+) [RHEA:57928]
  L-glutamine + H2O = L-glutamate + NH4(+) [RHEA:15889]
Member: lipid II isoglutaminyl synthase (glutamine-hydrolyzing) (EC 6.3.5.13). Genes: murT (F5972_03845, A0A5J5KB83)
  beta-D-GlcNAc-(1->4)-Mur2Ac(oyl-L-Ala-gamma-D-Glu-L-Lys-D-Ala-D-Ala)-di-trans,octa-cis-undecaprenyl diphosphate + L-glutamine + ATP + H2O = beta-D-GlcNAc-(1->4)-Mur2Ac(oyl-L-Ala-D-isoglutaminyl-L-Lys-D-Ala-D-Ala)-di-trans,octa-cis-undecaprenyl diphosphate + L-glutamate + ADP + phosphate + H(+) [RHEA:57928]
  beta-D-GlcNAc-(1->4)-Mur2Ac(oyl-L-Ala-gamma-D-O-P-Glu-L-Lys-D-Ala-D-Ala)-di-trans,octa-cis-undecaprenyl diphosphate + NH4(+) = beta-D-GlcNAc-(1->4)-Mur2Ac(oyl-L-Ala-D-isoglutaminyl-L-Lys-D-Ala-D-Ala)-di-trans,octa-cis-undecaprenyl diphosphate + phosphate + H(+) [RHEA:57932]
  beta-D-GlcNAc-(1->4)-Mur2Ac(oyl-L-Ala-gamma-D-Glu-L-Lys-D-Ala-D-Ala)-di-trans,octa-cis-undecaprenyl diphosphate + ATP = beta-D-GlcNAc-(1->4)-Mur2Ac(oyl-L-Ala-gamma-D-O-P-Glu-L-Lys-D-Ala-D-Ala)-di-trans,octa-cis-undecaprenyl diphosphate + ADP [RHEA:59488]
Other members. Genes: F5972_31515 (A0A5J5JU80), murJ (F5972_11810, A0A5J5K3C5), F5972_14845 (A0A5J5K548), F5972_09055 (A0A5J5K5A1), F5972_13725 (A0A5J5K6H8), F5972_09420 (A0A5J5K7K2)
